Organism: Mus musculus (translated from human by orthology)
Evidence: text mining, prediction, high-throughput screens or automatic expansion of pathway diagrams; not curated as such by hand

Text-mined or predicted regulation:
1. Transcription factors without a cited paper, each regulates transcription of [this gene product]: Ebf1, Ep300, Mef2a, Pax5 [ENCODE-distal]; Gabpa [ENCODE-proximal]

Target: A130010J15Rik
Identifier: Q9DAE8
Protein name: UPF0739 protein C1orf74 homolog